# Nucleotide excision repair - Neisseria sp. KEM232
KEGG pathway nek03420
Organism: Neisseria sp. KEM232 (Prokaryotes > Bacteria > Betaproteobacteria > Neisseria)
Projected from a reference pathway through KEGG orthologs, so not all of it need apply to this organism.
Class: Genetic Information Processing > Replication and repair

Genes
- mfd (CGZ77_04335): transcription-repair coupling factor [K03723; EC 5.6.2.4]
- CGZ77_11560: excinuclease ABC subunit A [K03701]
- uvrB (CGZ77_10235): excinuclease ABC subunit B [K03702]
- CGZ77_11510: excinuclease ABC subunit C [K03703]
- CGZ77_05305: DNA helicase II [K03657; EC 5.6.2.4]
- CGZ77_01955: DNA ligase [K01972; EC 6.5.1.2]
